DTDP-L-rhamnose biosynthesis in Heliomicrobium modesticaldum Ice1

Class: Carbohydrate biosynthesis. Proteins placed by automatic annotation (unreviewed entries).

Other members. Genes: rfbD (HM1_1175, B0THG1)
